Carbapenem biosynthesis - Shewanella inventionis
KEGG pathway sinv00332
Organism: Shewanella inventionis (Prokaryotes > Bacteria > other Gammaproteobacteria > Shewanella)
Projected from a reference pathway through KEGG orthologs, so not all of it need apply to this organism.
Class: Metabolism > Biosynthesis of other secondary metabolites

[Reactions]
L-Glutamate => L-Glutamyl 5-phosphate. ATP + L-Glutamate <=> ADP + L-Glutamyl 5-phosphate (R00239, EC 2.7.2.11). Catalysed by glutamate 5-kinase: proB (K8B83_06425), proB (K8B83_07455).
L-Glutamyl 5-phosphate => L-Glutamate 5-semialdehyde. L-Glutamate 5-semialdehyde + Orthophosphate + NADP+ <=> L-Glutamyl 5-phosphate + NADPH + H+ (R03313, EC 1.2.1.41). Catalysed by glutamate-5-semialdehyde dehydrogenase: K8B83_06420, K8B83_07460.
